superoxide radicals degradation

Organism: Brassica rapa FPsc
Source: Brapa_fpscCyc enzyme list, placed on PMN pathways by enzyme name (computationally predicted pathway/genome database)

Identifier: DETOX1-PWY
Synonyms: removal of superoxide radicals
Pathway class: Reactive Oxygen Species Degradation
Part of: reactive oxygen species degradation
Evidence in the reference record: experimental

Summary (from the reference record of this pathway):
General background: All organisms living in an aerobic environment are exposed to reactive oxygen species (ROS) that are formed through metabolic processes and various environmental stresses such as drought, air pollutants, UV light and high light intensities, chilling temperatures and external chemicals [PMID 11997379]. ROS such as superoxide- and hydroxyl radicals as well as hydrogen peroxide can cause significant damage to cell organelles accommodating vital metabolic processes such as photosynthesis and respiration. Plants have developed a defense system to face oxidative stress and scavenge oxidative radicals in form of enzymes that can detoxify ROS, such as superoxide dismutase (SOD) and catalase (CAT) (this pathway). Active oxygen species are produced during the beta-oxidation of fatty acids or as a result of photorespiration [PMID 8819328]. Arabidopsis thaliana, a member of the mustard family (oilseed plants) stores energy reserves preliminary as lipids that undergo β-oxidation during germination. As a result of that metabolic process H2O2 is produced which is detoxified by catalase. Superoxide radicals are by-products of any electron chain operating in plant cells which are disposed by superoxide dismutase. As a result ROS can be found in any compartment of the cell and plants have developed small gene families encoding for SOD and CAT that are operating in the various cell compartments [PMID 9765550] [PMID 9214587]. About the pathway: SOD's represent the first line of defense against ROS converting superoxide radicals to hydrogen peroxide and water. SOD's are differentiated with regard to their metal cofactor. There are iron-dependent, manganese-dependent and copper/zinc-dependent SOD's found in plants which differ not only by their metal cofactor but also by their subcellular location. FeSOD's are located in chloroplasts and are regarded as the most ancient SOD group. MnSOD's are found in the mitochondrion and the peroxisome and are structurally very similar to FeSOD's. The last group, the Cu-ZnSOD's operates in chloroplasts, the cytosol and even extracellular space. They are structurally very different from the other two SOD groups because of the different electrical properties of copper in comparison to iron or manganese that caused a major structural change of the protein [PMID 11997379]. To date seven SOD's have been identified Arabidopsis, three of them iron-dependent, three having copper as metal cofactor and one manganese-dependent SOD [PMID 1731963] [PMID 2263641] [PMID 9765550]. It has been demonstrated that a copper-chaperone (AtCCS, At1g12520) is crucial for the activation of all three Cu/Zn-dependent SOD's in Arabdiopsis. The SOD holoenzyme usually constitutes either a homodimer or a homotetramer. However, the exact composition of the SOD's in Arabidopsis is currently not known and remains to be verified (here displayed as polypeptides). Catalase is second in the defense line against active oxygen converting hydrogen peroxide into water and oxygen. Three genes encoding subunits of catalase and at least 6 catalase isoenzymes have been identified in Arabidopsis so far [PMID 12232134] [PMID 9214587] [PMID 8819328] [PMID 8668130]. Besides their implication in detoxifying ROS, catalase is thought to play a role in the signal transduction pathway in plants leading to the development of SAR (systemic aquired resistance) [PMID 7953568]. The functional protein of catalase is a tetramer but the question whether it exists as homo- or heterotetramer of the corresponding subunits remains to be investigated.

Reactions in order:
1. 2 superoxide + 2 H+ => hydrogen peroxide + dioxygen (EC 1.15.1.1; SUPEROX-DISMUT-RXN; location: periplasm (sensu Gram-negative Bacteria), cytosol)
   enzyme: superoxide dismutase, encoded by Brara.D01685, Brara.I05293, Brara.I03876, Brara.F02574, Brara.F00559, Brara.I00624, Brara.E02977, Brara.C01493, Brara.G01354, Brara.E03109, Brara.A01511, Brara.A03570, Brara.A03444, Brara.J01751
2. 2 hydrogen peroxide => 2 H2O + dioxygen (EC 1.11.1.6, 1.11.1.21; CATAL-RXN; location: periplasm (sensu Gram-negative Bacteria), cytosol)
   enzyme: catalase, encoded by Brara.F01469, Brara.F01468, Brara.G01094, Brara.H02322, Brara.G01095, Brara.H01162, Brara.K00314, Brara.A00319, Brara.A00691

Genes (23): Brara.D01685, Brara.I05293, Brara.I03876, Brara.F02574, Brara.F00559, Brara.I00624, Brara.E02977, Brara.C01493, Brara.G01354, Brara.E03109, Brara.A01511, Brara.A03570, Brara.A03444, Brara.J01751, Brara.F01469, Brara.F01468, Brara.G01094, Brara.H02322, Brara.G01095, Brara.H01162, Brara.K00314, Brara.A00319, Brara.A00691
